A KEGG organism pathway
Organism: Thermosynechococcus sp. NK55 (Prokaryotes > Bacteria > Cyanobacteriota > Thermosynechococcus)
Genes are placed on KEGG's reference pathway by orthology. The organism may not use every step.

Interactions and regulation (reference wiring, genes placed by orthology):
Key: -> activation, -| inhibition, => induced expression, =| repressed expression, --- binding, -+- dissociation, ..> indirect effect, -/- lost interaction, ... state change.
Orthophosphate is linked to sphS (relation type not given)
sphS -> sphR (phosphorylation)
Manganese is linked to manS (relation type not given)
manS -> manR (phosphorylation)
manR =| mntC; mntA; mtrB
nblS -> NK55_09065 [nblR] (phosphorylation)
sasA -> rpaA (phosphorylation)
the complex of pilJ/NK55_00155 [pilJ] + cheW -> patA/pilG; cheY-1/pilH/NK55_00805 [pilH] (phosphorylation)
the complex of cheA-2 + pilI-1/NK55_10215 [cheW] -> cheB (phosphorylation)
the complex of pixI1 + pixJ + pixL -> pixH (phosphorylation)

Genes:
sphS (NK55_11190): two component signal transduction system controlling phosphate regulon histidine kinase SphS [K07636; EC 2.7.13.3]
sphR (NK55_11930): inorganic phosphate-responsive two component signal transduction system response regulator of phosphate metabolism SphR [K07657]
NK55_00025: ABC-type transport system substrate-binding component [K02040]
NK55_05950: ABC-type transport system substrate-binding component [K02040]
pstS (NK55_07475): ABC-type phosphate uptake system substrate-binding component PstS [K02040]
NK55_09475: heat shock peptidase HtrA [K04771; EC 3.4.21.107]
ctaA1 (NK55_06135): heme A synthase cytochrome oxidase biogenesis protein CtaA1 [K02259; EC 1.17.99.9]
dnaA (NK55_00005): chromosome replication initiator DnaA [K02313]
manS (NK55_08845): Mn-responsive two component signal transduction system histidine kinase ManS [K11520; EC 2.7.13.3]
manR (NK55_08505): Mn-responsive two component signal transduction system response regulator ManR [K11521]
mntC (NK55_10605): ABC-type Zn/Mn uptake system substrate-binding component MntC [K11601]
mntA (NK55_10595): ABC-type Zn/Mn uptake system ATPase component MntA [K11603; EC 7.2.2.5]
mtrB (NK55_11540): ABC-type Zn/Mn uptake system permease component MntB [K11602]
nblS (NK55_07010): low temperature/osmotic stress-responsive two component signal transduction system histidine kinase with PAS domain NblS [K07769; EC 2.7.13.3]
NK55_09065: two component signal transduction system response regulator OmpR family [K11332]
sasA (NK55_09345): two component signal transduction system histidine kinase controlling circadian rhythm SasA [K08479; EC 2.7.13.3]
rpaA (NK55_02050): osmotic stress-responsive two component signal transduction system response regulator of energy transfer from phycobilisomes to photosystems RpaA [K10697]
rpaB (NK55_08775): two component signal transduction system response regulator of photosystem I RpaB [K11329]
dacC (NK55_11230): D-alanyl-D-alanine carboxypeptidase DacC [K07260; EC 3.4.17.14]
maeB (NK55_02655): decarboxylating NADP-dependent malic enzyme MaeB [K00027; EC 1.1.1.38]
glnB (NK55_11940): nitrogen regulatory protein P-II GlnB [K04751]
glnA (NK55_04785): glutamine synthetase type I GlnA [K01915; EC 6.3.1.2]
pilA-1 (NK55_00110): type IV pilin PilA [K02650]
pilA-2 (NK55_00135): type IV pilin PilA [K02650]
pilA-3 (NK55_01305): type IV pilin PilA [K02650]
cheR (NK55_10225): chemotaxis signal transuction system protein methyltransferase CheR [K00575; EC 2.1.1.80]
pilI-1 (NK55_00325): pilin-protein PilI [K03408]
NK55_10215: chemotaxis signal transuction system adapter protein CheW family [K03408]
cheA-2 (NK55_10205): chemotaxis signal transduction system histidine kinase CheA [K03407; EC 2.7.13.3]
cheB (NK55_10195): chemotaxis signal transuction system response regulator protein-glutamate methylesterase CheB [K03412; EC 3.1.1.61, 3.5.1.44]
NK55_00155: chemotaxis signal transduction system methyl-accepting receptor [K02660]
pilJ (NK55_00320): pilin-mediated motility/competence modulating chemotaxis signal transduction system methyl-accepting protein [K02660]
cheW (NK55_00160): chemotaxis adaptor protein CheW [K02659]
patA (NK55_00170): chemotaxis signal transduction system response regulator PatA [K02657]
pilG (NK55_00335): pilin-mediated motility/competence modulating chemotaxis signal transduction system response regulator PilG [K02657]
cheY-1 (NK55_00165): chemotaxis signal transduction system response regulator CheY [K02658]
pilH (NK55_00330): pilin-mediated motility/competence modulating chemotaxis signal transduction system response regulator PilH [K02658]
NK55_00805: two component signal transduction system response regulator [K02658]
pixJ (NK55_11825): blue light-responsive cyanobacteriochrome PixJ [K11525]
pixI1 (NK55_11830): blue light phototaxis adaptor protein PixI [K11524]
pixL (NK55_11820): blue light phototaxis signal transduction system hybrid histidine kinase / response regulator PixL [K11526]
pixH (NK55_11835): blue light phototaxis signal transduction system response regulator PixH [K11523]
crp (NK55_07335): cyclic 3',5'-AMP-responsive transcriptional regulator Crp [K10914]
NK55_08645: cyclic nucleotide-binding protein [K10914]
glsA (NK55_11980): glutaminase GlsA [K01425; EC 3.5.1.2]
cikA (NK55_11065): class II cyanobacteriochrome controlling circadium rythym CikA [K11356; EC 2.7.13.3]
cydA (NK55_04715): cytochrome d ubiquinol oxidase subunit I CydA [K00425; EC 7.1.1.7]
cydB (NK55_04720): cytochrome d ubiquinol oxidase subunit II CydB [K00426; EC 7.1.1.7]
NK55_05500: polysaccharide secretin Wza family [K01991]
NK55_05720: low molecular weight phosphotyrosine protein [K25307; EC 3.1.3.48]
NK55_08205: UDP-N-acetylglucosamine 2-epimerase [K01791; EC 5.1.3.14]
NK55_07725: histine phosphotransfer domain protein [K20976]

This pathway is Two-component system - Thermosynechococcus sp. NK55.
KEGG pathway thn02020
Class: Environmental Information Processing > Signal transduction

Two-component signal transduction systems enable bacteria to sense, respond, and adapt to changes in their environment or in their intracellular state. Each two-component system consists of a sensor protein-histidine kinase (HK) and a response regulator (RR). In the prototypical two-component pathway, the sensor HK phosphorylates its own conserved His residue in response to a signal(s) in the environment. Subsequently, the phosphoryl group of HK is transferred onto a specific Asp residue on the RR. The activated RR can then effect changes in cellular physiology, often by regulating gene expression. Two-component pathways thus often enable cells to sense and respond to stimuli by inducing changes in transcription.
